Organism: Chthonomonas calidirosea T49. Proteins placed by automatic annotation (unreviewed entries).

Sub-pathway: (R)-pantoate from 3-methyl-2-oxobutanoate
Step 1 of 2: 3-methyl-2-oxobutanoate hydroxymethyltransferase (EC 2.1.2.11). Genes: panB (CCALI_02262, S0EZ89)
  (6R)-5,10-methylene-5,6,7,8-tetrahydrofolate + 3-methyl-2-oxobutanoate + H2O = 2-dehydropantoate + (6S)-5,6,7,8-tetrahydrofolate [RHEA:11824]

Sub-pathway: beta-alanine from L-aspartate
Step 1 of 1: aspartate 1-decarboxylase (EC 4.1.1.11). Genes: panD (CCALI_02692, S0F045)
  L-aspartate + H(+) = beta-alanine + CO2 [RHEA:19497]

Sub-pathway: (R)-pantothenate from (R)-pantoate and beta-alanine
Step 1 of 1: pantoate--beta-alanine ligase (AMP-forming) (EC 6.3.2.1). Genes: panC (CCALI_02263, S0EZU1)
  (R)-pantoate + beta-alanine + ATP = (R)-pantothenate + AMP + diphosphate + H(+) [RHEA:10912]

Pathway: (R)-pantothenate biosynthesis (cofactor biosynthesis) in Chthonomonas calidirosea T49.
